MapMan bin: Nucleotide metabolism > deoxynucleotides > salvage pathway > thymidine kinase (TK1)
Species: Petunia axillaris
Database: MapMan bin assignment (PLAZA 5.0)
Identifier: 6.3.2.1
Parent bin: Nucleotide metabolism > deoxynucleotides > salvage pathway

Genes assigned to this bin (2):
- Peaxi162Scf00004g02331
- Peaxi162Scf00352g01031
